A KEGG organism pathway
Organism: Macaca thibetana thibetana (Pere David's macaque) (Eukaryotes > Animals > Mammals > Primates)
The steps and any description are KEGG's general ones. This genome's genes are matched to them by orthology.

[Interactions and regulation (reference wiring, genes placed by orthology)]
* PTEN has lost its interaction with Phosphatidylinositol-3,4,5-trisphosphate.
* EGF activates EGFR.
* EGFR activates PIK3CA group (PIK3CA, PIK3CB, PIK3CD, PIK3R2, PIK3R1, PIK3R3) and GRB2.
* GRB2 activates SOS1/SOS2.
* SOS1/SOS2 activates HRAS/KRAS/NRAS.
* HRAS/KRAS/NRAS activates BRAF/RAF1/ARAF.
* BRAF/RAF1/ARAF activates MAP2K1/MAP2K2 by phosphorylation.
* MAP2K1/MAP2K2 activates MAPK1/MAPK3 by phosphorylation.
* MAPK1/MAPK3 activates ELK1/126934689 [ELK1]/126944416 [ELK1] by phosphorylation.
* PIK3CA group is linked to 126944637 [PDPK1]/126944712 [PDPK1] and ILK via Phosphatidylinositol-3,4,5-trisphosphate.
* ILK activates AKT2/AKT3/AKT1 by phosphorylation.
* AKT2/AKT3/AKT1 inhibits CASP9, BAD and FOXO3 by phosphorylation.
* 126944637 [PDPK1]/126944712 [PDPK1] activates AKT2/AKT3/AKT1 by phosphorylation.
* KRAS activates BRAF/RAF1/ARAF.
* The complex of AXIN1/AXIN2 + GSK3B + APC2/APC has lost its interaction with CTNNB1.
* CTNNB1 activates TCF7 group (TCF7, TCF7L1, TCF7L2, LEF1).
* TCF7 group induces expression of MYC and CCND1.
* TP53 has lost its interaction with CDKN1A, GADD45G/GADD45A/GADD45B, BAX, BAK1, DDB2 and POLK.

[Genes]
* PIK3CA (126947557): phosphatidylinositol 4,5-bisphosphate 3-kinase catalytic subunit alpha isoform [K00922; EC 2.7.1.153]
* PIK3CB (126948170): phosphatidylinositol 4,5-bisphosphate 3-kinase catalytic subunit beta isoform [K00922; EC 2.7.1.153]
* PIK3CD (126952893): phosphatidylinositol 4,5-bisphosphate 3-kinase catalytic subunit delta isoform isoform X1 [K00922; EC 2.7.1.153]
* PTEN (126963336): phosphatidylinositol 3,4,5-trisphosphate 3-phosphatase and dual-specificity protein phosphatase PTEN isoform X1 [K01110; EC 3.1.3.16, 3.1.3.48, 3.1.3.67]
* APC2 (126942456): LOW QUALITY PROTEIN: adenomatous polyposis coli protein 2 [K02085]
* APC (126956213): adenomatous polyposis coli protein isoform X1 [K02085]
* CTNNB1 (126948505): catenin beta 1 [K02105]
* AXIN1 (126944825): axin-1 isoform X1 [K02157]
* BAD (126935617): Bcl-2-antagonist of cell death [K02158]
* BAX (126943600): apoptosis regulator BAX isoform X1 [K02159]
* TCF7 (126955989): transcription factor 7 [K02620]
* PIK3R2 (126942202): phosphatidylinositol 3-kinase regulatory subunit beta isoform X1 [K02649]
* PIK3R1 (126956531): phosphatidylinositol 3-kinase regulatory subunit alpha isoform X1 [K02649]
* PIK3R3 (126961422): phosphatidylinositol 3-kinase regulatory subunit gamma isoform X1 [K02649]
* HRAS (126935869): GTPase HRas isoform X1 [K02833]
* GSK3B (126949239): glycogen synthase kinase-3 beta isoform X1 [K03083; EC 2.7.11.26]
* SOS1 (126933534): son of sevenless [K03099]
* SOS2 (126958499): son of sevenless [K03099]
* POLK (126957066): DNA polymerase kappa [K03511; EC 2.7.7.7]
* EGF (126954925): pro-epidermal growth factor isoform X1 [K04357]
* EGFR (126950202): epidermal growth factor receptor [K04361; EC 2.7.10.1]
* GRB2 (126939255): growth factor receptor-bound protein 2 [K04364]
* BRAF (126949633): B-Raf proto-oncogene serine/threonine-protein kinase [K04365; EC 2.7.11.1]
* RAF1 (126949054): RAF proto-oncogene serine/threonine-protein kinase [K04366; EC 2.7.11.1]
* MAP2K1 (126957976): mitogen-activated protein kinase kinase 1 [K04368; EC 2.7.12.2]
* MAP2K2 (126942673): mitogen-activated protein kinase kinase 2 [K04369; EC 2.7.12.2]
* MAPK1 (126929669): mitogen-activated protein kinase 1 [K04371; EC 2.7.11.24]
* MAPK3 (126944456): mitogen-activated protein kinase 3 isoform X1 [K04371; EC 2.7.11.24]
* 126934689: ETS domain-containing protein Elk-1 [K04375]
* 126944416: ETS domain-containing protein Elk-1 [K04375]
* ELK1 (126945587): ETS domain-containing protein Elk-1 [K04375]
* MYC (126960612): Myc proto-oncogene protein [K04377]
* AXIN2 (126938336): axin-2 isoform X1 [K04385]
* CASP9 (126929188): LOW QUALITY PROTEIN: caspase-9 [K04399; EC 3.4.22.62]
* GADD45G (126937334): growth arrest and DNA damage-inducible protein GADD45 gamma [K04402]
* GADD45A (126939469): growth arrest and DNA damage-inducible protein GADD45 alpha [K04402]
* GADD45B (126942832): growth arrest and DNA damage-inducible protein GADD45 beta [K04402]
* TP53 (126939707): cellular tumor antigen p53 isoform X1 [K04451]
* AKT2 (126942032): RAC serine/threonine-protein kinase [K04456; EC 2.7.11.1]
* AKT3 (126943096): RAC serine/threonine-protein kinase [K04456; EC 2.7.11.1]
* AKT1 (126959416): RAC serine/threonine-protein kinase [K04456; EC 2.7.11.1]
* TCF7L1 (126933391): transcription factor 7-like 1 [K04490]
* TCF7L2 (126962827): transcription factor 7-like 2 [K04491]
* LEF1 (126954934): lymphoid enhancer-binding factor 1 [K04492]
* CCND1 (126935963): G1/S-specific cyclin-D1 [K04503]
* ERBB2 (126938415): receptor tyrosine-protein kinase erbB-2 isoform X1 [K05083; EC 2.7.10.1]
* CDH1 (126944055): cadherin-1 [K05689]
* CTNNA2 (126933368): catenin alpha-2 isoform X1 [K05691]
* CTNNA1 (126957275): catenin alpha-1 isoform X1 [K05691]
* CTNNA3 (126963368): catenin alpha-3 isoform X1 [K05691]
* ILK (126935076): integrin-linked protein kinase isoform X1 [K06272; EC 2.7.11.1]
* 126944637: 3-phosphoinositide-dependent protein kinase 1 [K06276; EC 2.7.11.1]
* 126944712: LOW QUALITY PROTEIN: 3-phosphoinositide-dependent protein kinase 1-like [K06276; EC 2.7.11.1]
* CDKN1A (126952813): cyclin-dependent kinase inhibitor 1A [K06625]
* KRAS (126931572): GTPase KRas [K07827]
* NRAS (126930824): GTPase NRas [K07828]
* MLH1 (126948474): DNA mismatch repair protein Mlh1 isoform X1 [K08734]
* ARAF (126945567): A-Raf proto-oncogene serine/threonine-protein kinase [K08845; EC 2.7.11.1]
* FOXO3 (126953626): forkhead box protein O3 [K09408]
* DDB2 (126936385): DNA damage-binding protein 2 [K10140]
* BAK1 (126952802): bcl-2 homologous antagonist/killer [K14021]

The pathway described above: Endometrial cancer - Macaca thibetana thibetana (Pere David's macaque)
KEGG pathway mthb05213
Class: Human Diseases > Cancer: specific types
